Pyruvate oxidation in Candidatus Nanohaloarchaeota archaeon SVXNc

Genome GCA_029207735.1 (Other_Archaea); 3 of 10 orthologous groups present.

- AcoB, Pyruvate/2-oxoglutarate/acetoin dehydrogenase complex, dehydrogenase (E1) component, beta subunit (COG0022; EC 1.2.4.1): SVXNc_0066 (WEL19098.1, 323 aa)
- AceF, Pyruvate/2-oxoglutarate dehydrogenase complex, dihydrolipoamide acyltransferase (E2) component (COG0508; EC 2.3.1.12): SVXNc_0065 (WEL19097.1, 450 aa)
- AcoA, TPP-dependent pyruvate or acetoin dehydrogenase subunit alpha (COG1071; EC 1.2.4.1): SVXNc_0067 (WEL19099.1, 347 aa)
Not found in this genome: PorA (COG0674), PorB (COG1013), PorG (COG1014), PorD (COG1144), PflD (COG1882), AceE (COG2609), PDC1 (COG3961)
